# Glycerophospholipid metabolism - Kroppenstedtia pulmonis
KEGG pathway kpul00564
Organism: Kroppenstedtia pulmonis (Prokaryotes > Bacteria > Bacilli > Kroppenstedtia)
Derived from the reference map by orthology, which does not show that the pathway is active here.
Only part of this genome's gene assignments is listed here.
Class: Metabolism > Lipid metabolism

Phosphatidylcholine (PC) biosynthesis, PE => PC (module M00091, complete in this genome):
(1) Phosphatidylethanolamine => Phosphatidyl-N-methylethanolamine. S-Adenosyl-L-methionine + Phosphatidylethanolamine <=> S-Adenosyl-L-homocysteine + Phosphatidyl-N-methylethanolamine (R02056, EC 2.1.1.17). Catalysed by phosphatidylethanolamine/phosphatidyl-N-methylethanolamine N-methyltransferase: GXN76_07890.
(2) Phosphatidyl-N-methylethanolamine => Phosphatidyl-N-dimethylethanolamine. S-Adenosyl-L-methionine + Phosphatidyl-N-methylethanolamine <=> S-Adenosyl-L-homocysteine + Phosphatidyl-N-dimethylethanolamine (R03424, EC 2.1.1.71). Catalysed by phosphatidylethanolamine/phosphatidyl-N-methylethanolamine N-methyltransferase: GXN76_07890.
(3) Phosphatidyl-N-dimethylethanolamine => Phosphatidylcholine. S-Adenosyl-L-methionine + Phosphatidyl-N-dimethylethanolamine <=> S-Adenosyl-L-homocysteine + Phosphatidylcholine (R01320, EC 2.1.1.71). Catalysed by phosphatidylethanolamine/phosphatidyl-N-methylethanolamine N-methyltransferase: GXN76_07890.

Phosphatidylethanolamine (PE) biosynthesis, PA => PS => PE (module M00093, complete in this genome):
(1) Phosphatidate => CDP-diacylglycerol. CTP + Phosphatidate <=> Diphosphate + CDP-diacylglycerol (R01799, EC 2.7.7.41). Catalysed by phosphatidate cytidylyltransferase: GXN76_08825.
(2) CDP-diacylglycerol => Phosphatidylserine. CDP-diacylglycerol + L-Serine <=> CMP + Phosphatidylserine (R01800, EC 2.7.8.8). Catalysed by CDP-diacylglycerol---serine O-phosphatidyltransferase: pssA (GXN76_15005).
(3) Phosphatidylserine => Phosphatidylethanolamine. Phosphatidylserine <=> Phosphatidylethanolamine + CO2 (R02055, EC 4.1.1.65). Catalysed by phosphatidylserine decarboxylase: psd (GXN76_11995).

Further reactions:
- 1,2-Diacyl-sn-glycerol => Phosphatidate. ATP + 1,2-Diacyl-sn-glycerol <=> ADP + Phosphatidate (R02240, EC 2.7.1.107). Catalysed by diacylglycerol kinase (ATP): GXN76_01750, GXN76_02220.
- sn-Glycero-3-phosphocholine => sn-Glycerol 3-phosphate + Choline. sn-Glycero-3-phosphocholine + H2O <=> Choline + sn-Glycerol 3-phosphate (R01030, EC 3.1.4.46). Catalysed by glycerophosphoryl diester phosphodiesterase: GXN76_07585.
- sn-Glycero-3-phosphoethanolamine => Ethanolamine + sn-Glycerol 3-phosphate. sn-Glycero-3-phosphoethanolamine + H2O <=> Ethanolamine + sn-Glycerol 3-phosphate (R01470, EC 3.1.4.46). Catalysed by glycerophosphoryl diester phosphodiesterase: GXN76_07585.
- CDP-diacylglycerol => Phosphatidylglycerophosphate. CDP-diacylglycerol + sn-Glycerol 3-phosphate <=> CMP + Phosphatidylglycerophosphate (R01801, EC 2.7.8.5). Catalysed by CDP-diacylglycerol---glycerol-3-phosphate 3-phosphatidyltransferase: pgsA (GXN76_08600).
- Phosphatidylglycerol => Cardiolipin. 2 Phosphatidylglycerol <=> Cardiolipin + Glycerol (R07390, EC 2.7.8.-). Catalysed by cardiolipin synthase A/B: cls (GXN76_14295).

Modules complete in this genome:
- Phosphatidylcholine (PC) biosynthesis, PE => PC (M00091)
- Phosphatidylethanolamine (PE) biosynthesis, PA => PS => PE (M00093)
